# Vancomycin resistance - Nocardioides lacus
KEGG pathway nlb01502
Organism: Nocardioides lacus (Prokaryotes > Bacteria > Actinomycetota > Nocardioides)
Genes are placed on KEGG's reference pathway by orthology. The organism may not use every step.
Only part of this genome's gene assignments is listed here.
Class: Human Diseases > Drug resistance: antimicrobial

Genes:
* mraY (P5P86_08505): phospho-N-acetylmuramoyl-pentapeptide-transferase [K01000; EC 2.7.8.13]
* alr (P5P86_05445): alanine racemase [K01775; EC 5.1.1.1]
* murF (P5P86_07495): UDP-N-acetylmuramoyl-tripeptide--D-alanyl-D-alanine ligase [K01929; EC 6.3.2.10]
* murG (P5P86_08520): UDP-N-acetylglucosamine--N-acetylmuramyl-(pentapeptide) pyrophosphoryl-undecaprenol N-acetylglucosamine transferase [K02563; EC 2.4.1.227]
